Protein lipoylation via endogenous pathway in Crotalus adamanteus

Class: Protein modification. Proteins placed by automatic annotation (unreviewed entries).

Sub-pathway: protein N(6)-(lipoyl)lysine from octanoyl-[acyl-carrier-protein]
Step 2 of 2: lipoyl synthase (EC 2.8.1.8). Genes: LIAS (J3S908)
  [[Fe-S] cluster scaffold protein carrying a second [4Fe-4S](2+) cluster] + N(6)-octanoyl-L-lysyl-[protein] + 2 oxidized [2Fe-2S]-[ferredoxin] + 2 S-adenosyl-L-methionine + 4 H(+) = [[Fe-S] cluster scaffold protein] + N(6)-[(R)-dihydrolipoyl]-L-lysyl-[protein] + 4 Fe(3+) + 2 hydrogen sulfide + 2 5'-deoxyadenosine + 2 L-methionine + 2 reduced [2Fe-2S]-[ferredoxin] [RHEA:16585]
